# Polyketide sugar unit biosynthesis - Calothrix sp. NIES-2098
KEGG pathway caln00523
Organism: Calothrix sp. NIES-2098 (Prokaryotes > Bacteria > Cyanobacteriota > Calothrix)
Derived from the reference map by orthology, which does not show that the pathway is active here.
Class: Metabolism > Metabolism of terpenoids and polyketides

dTDP-L-Rha biosynthesis, Glc-1P => dTDP-L-Rha (module M00793, complete in this genome)
(1) D-Glucose 1-phosphate => dTDP-glucose. dTTP + D-Glucose 1-phosphate <=> Diphosphate + dTDP-glucose (R02328, EC 2.7.7.24). Catalysed by glucose-1-phosphate thymidylyltransferase: rfbA_1 (NIES2098_15640), rfbA_2 (NIES2098_60580).
(2) dTDP-glucose => dTDP-4-oxo-6-deoxy-D-glucose. dTDP-glucose <=> dTDP-4-oxo-6-deoxy-D-glucose + H2O (R06513, EC 4.2.1.46). Catalysed by dTDP-glucose 4,6-dehydratase: NIES2098_15630, NIES2098_60570, NIES2098_66960.
(3) dTDP-4-oxo-6-deoxy-D-glucose <=> dTDP-4-dehydro-beta-L-rhamnose (R06514, EC 5.1.3.13). Catalysed by dTDP-4-dehydrorhamnose 3,5-epimerase: NIES2098_60590, NIES2098_66300, rfbC (NIES2098_10810).
(4) dTDP-4-dehydro-beta-L-rhamnose => dTDP-L-rhamnose. dTDP-L-rhamnose + NADP+ <=> dTDP-4-dehydro-beta-L-rhamnose + NADPH + H+ (R02777, EC 1.1.1.133). Catalysed by dTDP-4-dehydrorhamnose reductase: NIES2098_50670, NIES2098_60600, NIES2098_00080.

Modules complete in this genome
- dTDP-L-Rha biosynthesis, Glc-1P => dTDP-L-Rha (M00793)
